EMBL GEMs Arcobacter lanthieri AF1440: Membrane Lipid Metabolism
Organism: Arcobacter lanthieri AF1440
30 reactions and 7 genes.
The model file names no subsystems; reactions are grouped by the subsystem or pathway that their identifiers have in BiGG, VMH, KEGG or MetaCyc, so a group may be only a fragment of its pathway.

1. Acetyl-CoA carboxylase, EC 6.4.1.2
   Acetyl-CoA + ATP + Bicarbonate → ADP + H+ + Malonyl-CoA + Phosphate  (cytosol)

2. Malonyl-CoA-ACP transacylase, EC 2.3.1.86
   Acyl carrier protein + Malonyl-CoA ⇌ CoA + Malonyl-[acyl-carrier protein]  (cytosol)
   Genes: fabD [WP_026808110_1]

3. Fatty acid biosynthesis (n-C14:0)
   Acetoacetyl-ACP + 17 H+ + 5 Malonyl-[acyl-carrier protein] + 12 NADPH → 5 Acyl carrier protein + 5 CO2 + 6 H2O + Myristoyl-ACP (n-C14:0ACP) + 12 NADP+  (cytosol)
   Genes: fabG [WP_026804043_1] and fabZ [WP_026804197_1] and ALANTH_RS09920 [WP_026808286_1] and fabI [WP_026808390_1]

4. Acetyl-CoA ACP transacylase, EC 2.3.1.86
   Acyl carrier protein + Acetyl-CoA ⇌ Acetyl-ACP + CoA  (cytosol)
   Genes: ALANTH_RS01750 [WP_026807301_1]

5. Beta-ketoacyl-ACP synthase, EC 2.3.1.86
   Acetyl-ACP + H+ + Malonyl-[acyl-carrier protein] → Acyl carrier protein + Acetoacetyl-ACP + CO2  (cytosol)
   Genes: ALANTH_RS09920 [WP_026808286_1]

6. Fatty acid biosynthesis (n-C16:0)
   Acetoacetyl-ACP + 20 H+ + 6 Malonyl-[acyl-carrier protein] + 14 NADPH → 6 Acyl carrier protein + 6 CO2 + 7 H2O + 14 NADP+ + Palmitoyl-ACP (n-C16:0ACP)  (cytosol)
   Genes: fabG [WP_026804043_1] and fabZ [WP_026804197_1] and ALANTH_RS09920 [WP_026808286_1] and fabI [WP_026808390_1]

7. Fatty acid biosynthesis (n-C18:1)
   Acetoacetyl-ACP + 22 H+ + 7 Malonyl-[acyl-carrier protein] + 15 NADPH → 7 Acyl carrier protein + 7 CO2 + 8 H2O + 15 NADP+ + Cis-octadec-11-enoyl-[acyl-carrier protein] (n-C18:1)  (cytosol)
   Genes: fabG [WP_026804043_1] and fabZ [WP_026804197_1] and ALANTH_RS09920 [WP_026808286_1] and fabI [WP_026808390_1]

8. Beta-ketoacyl-ACP synthase (2), EC 2.3.1.180
   Acetyl-CoA + H+ + Malonyl-[acyl-carrier protein] → Acetoacetyl-ACP + CO2 + CoA  (cytosol)
   Genes: ALANTH_RS01750 [WP_026807301_1]

9. Acyl-CoA dehydrogenase (butanoyl-CoA), EC 1.3.99.3
   Butanoyl-CoA + FAD ⇌ Crotonoyl-CoA + FADH2  (cytosol)

10. Acyl-CoA dehydrogenase (hexanoyl-CoA), EC 1.3.99.3
   FAD + Hexanoyl-CoA (n-C6:0CoA) ⇌ FADH2 + Trans-Hex-2-enoyl-CoA  (cytosol)

11. Acyl-CoA dehydrogenase (hexadecanoyl-CoA), EC 1.3.99.3
   FAD + Palmitoyl-CoA (n-C16:0CoA) ⇌ FADH2 + Trans-Hexadec-2-enoyl-CoA  (cytosol)

12. 3-cis-2-trans-enoyl-CoA isomerase, EC 5.3.3.8
   Hexadecenoyl-CoA (n-C16:1CoA) ⇌ Trans-Hexadec-2-enoyl-CoA  (cytosol)
   Genes: WP_026804249.1

13. 3-cis-2-trans-enoyl-CoA isomerase, EC 5.3.3.8
   Tetradecenoyl-CoA (n-C14:1CoA) ⇌ Trans-Tetradec-2-enoyl-CoA  (cytosol)
   Genes: WP_026804249.1

14. 3-cis-2-trans-enoyl-CoA isomerase, EC 5.3.3.8
   Octadecenoyl-CoA (n-C18:1CoA) ⇌ Trans-Octadec-2-enoyl-CoA  (cytosol)
   Genes: WP_026804249.1

15. 3-hydroxyacyl-CoA dehydrogenase (acetoacetyl-CoA), EC 1.1.1.35
   Acetoacetyl-CoA + H+ + NADH ⇌ (S)-3-Hydroxybutanoyl-CoA + NAD+  (cytosol)

16. 3-hydroxyacyl-CoA dehydrogenase (acetoacetyl-CoA), EC 1.1.1.35
   (S)-3-Hydroxybutanoyl-CoA + NAD+ → Acetoacetyl-CoA + H+ + NADH  (cytosol)
   Genes: WP_026804249.1

17. 3-hydroxyacyl-CoA dehydrogenase (3-oxohexanoyl-CoA), EC 1.1.1.35
   3-Oxohexanoyl-CoA + H+ + NADH ⇌ (S)-3-Hydroxyhexanoyl-CoA + NAD+  (cytosol)

18. 3-hydroxyacyl-CoA dehydrogenase (3-oxohexanoyl-CoA), EC 1.1.1.35
   (S)-3-Hydroxyhexanoyl-CoA + NAD+ → 3-Oxohexanoyl-CoA + H+ + NADH  (cytosol)
   Genes: WP_026804249.1

19. 3-hydroxyacyl-CoA dehydrogenase (3-oxooctanoyl-CoA), EC 1.1.1.35
   3-Oxooctanoyl-CoA + H+ + NADH ⇌ (S)-3-Hydroxyoctanoyl-CoA + NAD+  (cytosol)

20. 3-hydroxyacyl-CoA dehydrogenase (3-oxooctanoyl-CoA), EC 1.1.1.35
   (S)-3-Hydroxyoctanoyl-CoA + NAD+ → 3-Oxooctanoyl-CoA + H+ + NADH  (cytosol)
   Genes: WP_026804249.1

21. 3-hydroxyacyl-CoA dehydrogenase (3-oxodecanoyl-CoA), EC 1.1.1.35
   3-Oxodecanoyl-CoA + H+ + NADH ⇌ (S)-3-Hydroxydecanoyl-CoA + NAD+  (cytosol)

22. 3-hydroxyacyl-CoA dehydrogenase (3-oxodecanoyl-CoA), EC 1.1.1.35
   (S)-3-Hydroxydecanoyl-CoA + NAD+ → 3-Oxodecanoyl-CoA + H+ + NADH  (cytosol)
   Genes: WP_026804249.1

23. 3-hydroxyacyl-CoA dehydrogenase (3-oxododecanoyl-CoA), EC 1.1.1.35
   3-Oxododecanoyl-CoA + H+ + NADH ⇌ (S)-3-Hydroxydodecanoyl-CoA + NAD+  (cytosol)

24. 3-hydroxyacyl-CoA dehydrogenase (3-oxododecanoyl-CoA), EC 1.1.1.35
   (S)-3-Hydroxydodecanoyl-CoA + NAD+ → 3-Oxododecanoyl-CoA + H+ + NADH  (cytosol)
   Genes: WP_026804249.1

25. 3-hydroxyacyl-CoA dehydrogenase (3-oxotetradecanoyl-CoA), EC 1.1.1.35
   3-Oxotetradecanoyl-CoA + H+ + NADH ⇌ (S)-3-Hydroxytetradecanoyl-CoA + NAD+  (cytosol)

26. 3-hydroxyacyl-CoA dehydrogenase (3-oxotetradecanoyl-CoA), EC 1.1.1.35
   (S)-3-Hydroxytetradecanoyl-CoA + NAD+ → 3-Oxotetradecanoyl-CoA + H+ + NADH  (cytosol)
   Genes: WP_026804249.1

27. 3-hydroxyacyl-CoA dehydrogenase (3-oxohexadecanoyl-CoA), EC 1.1.1.35
   3-Oxohexadecanoyl-CoA + H+ + NADH ⇌ (S)-3-Hydroxyhexadecanoyl-CoA + NAD+  (cytosol)

28. 3-hydroxyacyl-CoA dehydrogenase (3-oxohexadecanoyl-CoA), EC 1.1.1.35
   (S)-3-Hydroxyhexadecanoyl-CoA + NAD+ → 3-Oxohexadecanoyl-CoA + H+ + NADH  (cytosol)
   Genes: WP_026804249.1

29. 3-hydroxyacyl-CoA dehydrogenase (3-oxooctadecanoyl-CoA), peroxisomal, EC 1.1.1.35
   3-Oxooctadecanoyl-CoA + H+ + NADH ⇌ (S)-3-Hydroxyoctadecanoyl-CoA + NAD+  (cytosol)

30. 3-hydroxyacyl-CoA dehydrogenase (3-oxooctadecanoyl-CoA), EC 1.1.1.35
   (S)-3-Hydroxyoctadecanoyl-CoA + NAD+ → 3-Oxooctadecanoyl-CoA + H+ + NADH  (cytosol)
   Genes: WP_026804249.1